Protein modification > lipidation > glycophosphatidylinositol (GPI) anchor addition > GPI pre-assembly > GPI N-acetylglucosamine transferase complex
Allium sativum, MapMan bin assignment (PLAZA 5.0)

Identifier: 18.3.4.1.1
Parent bin: Protein modification > lipidation > glycophosphatidylinositol (GPI) anchor addition > GPI pre-assembly
Child terms with annotated genes: Protein modification > lipidation > glycophosphatidylinositol (GPI) anchor addition > GPI pre-assembly > GPI N-acetylglucosamine transferase complex > component PIG-A (2); Protein modification > lipidation > glycophosphatidylinositol (GPI) anchor addition > GPI pre-assembly > GPI N-acetylglucosamine transferase complex > component PIG-C (1); Protein modification > lipidation > glycophosphatidylinositol (GPI) anchor addition > GPI pre-assembly > GPI N-acetylglucosamine transferase complex > component PIG-H (1); Protein modification > lipidation > glycophosphatidylinositol (GPI) anchor addition > GPI pre-assembly > GPI N-acetylglucosamine transferase complex > component PIG-P (2); Protein modification > lipidation > glycophosphatidylinositol (GPI) anchor addition > GPI pre-assembly > GPI N-acetylglucosamine transferase complex > component PIG-Q (2); Protein modification > lipidation > glycophosphatidylinositol (GPI) anchor addition > GPI pre-assembly > GPI N-acetylglucosamine transferase complex > component PIG-Y (1)

Protein modification > lipidation > glycophosphatidylinositol (GPI) anchor addition > GPI pre-assembly > GPI N-acetylglucosamine transferase complex > component PIG-A (2):
Asa3G03379 Asa2G03061

Protein modification > lipidation > glycophosphatidylinositol (GPI) anchor addition > GPI pre-assembly > GPI N-acetylglucosamine transferase complex > component PIG-C (1):
Asa1G00697

Protein modification > lipidation > glycophosphatidylinositol (GPI) anchor addition > GPI pre-assembly > GPI N-acetylglucosamine transferase complex > component PIG-H (1):
- Asa2G04579

Protein modification > lipidation > glycophosphatidylinositol (GPI) anchor addition > GPI pre-assembly > GPI N-acetylglucosamine transferase complex > component PIG-P (2):
- Asa0G03174
- Asa1G00486

Protein modification > lipidation > glycophosphatidylinositol (GPI) anchor addition > GPI pre-assembly > GPI N-acetylglucosamine transferase complex > component PIG-Q (2):
Asa0G00547, Asa0G03948

Protein modification > lipidation > glycophosphatidylinositol (GPI) anchor addition > GPI pre-assembly > GPI N-acetylglucosamine transferase complex > component PIG-Y (1):
Asa4G04149
